Organism: Novipirellula herctigrandis. Proteins placed by automatic annotation (unreviewed entries).

Sub-pathway: pyridoxine 5'-phosphate from D-erythrose 4-phosphate
Step 3 of 5: phosphoserine transaminase (EC 2.6.1.52). Genes: serC (CA13_45520, A0A5C5Z6P9)
  4-(phosphooxy)-L-threonine + 2-oxoglutarate = (R)-3-hydroxy-2-oxo-4-phosphooxybutanoate + L-glutamate [RHEA:16573]
  O-phospho-L-serine + 2-oxoglutarate = 3-phosphooxypyruvate + L-glutamate [RHEA:14329]
Step 5 of 5: pyridoxine 5'-phosphate synthase (EC 2.6.99.2). Genes: pdxJ (CA13_14790, A0A5C5YZB2)
  3-amino-2-oxopropyl phosphate + 1-deoxy-D-xylulose 5-phosphate = pyridoxine 5'-phosphate + phosphate + 2 H2O + H(+) [RHEA:15265]

Pathway: pyridoxine 5'-phosphate biosynthesis (cofactor biosynthesis) in Novipirellula herctigrandis.
